One subsystem of AGORA2 Bacteroides fragilis ERR2230126, a genome-scale metabolic model of Bacteroides fragilis ERR2230126, version 2.01: 12 reactions and 14 genes.

reaction | equation | compartment | EC | gene rule | PMID
3,4-Dihydroxy-2-butanone-4-phosphate synthase | D-ribulose 5-phosphate(2-) -> 3,4-dihydroxy-2-butanone 4-phosphate + Formate + H+ | cytosol | 4.1.99.12 | ERR2230126.contigs.RAST.CDS.2163 and (ERR2230126.contigs.RAST.CDS.1230 or ERR2230126.contigs.RAST.CDS.2163) | -
riboflavin synthase | 4-(1-D-Ribitylamino)-5-aminouracil + 3,4-dihydroxy-2-butanone 4-phosphate -> 6,7-Dimethyl-8-(1-D-ribityl)lumazine + 2 H2O + phosphate | cytosol | 2.5.1.9 | ERR2230126.contigs.RAST.CDS.25 | -
riboflavin synthase | 2 6,7-Dimethyl-8-(1-D-ribityl)lumazine -> 4-(1-D-Ribitylamino)-5-aminouracil + Riboflavin | cytosol | 2.5.1.9 | ERR2230126.contigs.RAST.CDS.568 | -
Riboflavin Kinase | ATP + Riboflavin -> ADP + FMN + H+ | cytosol | 2.7.1.26 | ERR2230126.contigs.RAST.CDS.1422 and ERR2230126.contigs.RAST.CDS.1422 | -
FMN Adenylyltransferase | ATP + FMN + H+ -> FAD + Diphosphate | cytosol | 2.7.7.2 | ERR2230126.contigs.RAST.CDS.1422 and ERR2230126.contigs.RAST.CDS.1422 | -
Ferroxidase | 4 Fe2+ + 4 H+ + O2 -> 4 Fe3+ + 2 H2O | cytosol | 1.16.3.1 | ERR2230126.contigs.RAST.CDS.2783 | -
GTP cyclohydrolase II | GTP + 3 H2O -> 2,5-Diamino-6-hydroxy-4-(5-phosphoribosylamino)-pyrimidine + Formate + 2 H+ + Diphosphate | cytosol | 3.5.4.25 | ERR2230126.contigs.RAST.CDS.2163 | -
diaminohydroxyphosphoribosylaminopyrimidine deaminase | 2,5-Diamino-6-hydroxy-4-(5-phosphoribosylamino)-pyrimidine + H2O + H+ -> 5-Amino-6-(5-phosphoribosylamino)uracil + Ammonium | cytosol | 3.5.4.26 | (ERR2230126.contigs.RAST.CDS.1969 or ERR2230126.contigs.RAST.CDS.4913) and ERR2230126.contigs.RAST.CDS.1969 | -
5-amino-6-(5-phosphoribosylamino)uracil reductase | 5-Amino-6-(5-phosphoribosylamino)uracil + H+ + NADPH -> 5-Amino-6-(5-phosphoribitylamino)uracil + NADP+ | cytosol | 1.1.1.193 | ERR2230126.contigs.RAST.CDS.4913 or ERR2230126.contigs.RAST.CDS.1969 | -
pyrimidine phosphatase | 5-Amino-6-(5-phosphoribitylamino)uracil + H2O -> 4-(1-D-Ribitylamino)-5-aminouracil + phosphate | cytosol | 3.1.3.- | - | -
GTP diphosphokinase | ATP + GTP -> AMP + Guanosine 3-diphosphate 5-triphosphate + H+ | cytosol | 2.7.6.5 | ERR2230126.contigs.RAST.CDS.4835 or ERR2230126.contigs.RAST.CDS.3513 | -
5-Nucleotidase (dTMP) | H2O + NMN -> phosphate + N-Ribosylnicotinamide | cytosol | 3.1.3.35, 3.1.3.5, 3.1.3.89 | ERR2230126.contigs.RAST.CDS.2127 or ERR2230126.contigs.RAST.CDS.513 or ERR2230126.contigs.RAST.CDS.843 or ERR2230126.contigs.RAST.CDS.2128 | -

Subsystem: Vitamin B2 metabolism